MapMan bin: RNA biosynthesis > transcriptional regulation > NIN-like  transcription factor superfamily > transcription factor (NLP)
Species: Populus trichocarpa
Database: MapMan bin assignment (PLAZA 5.0)
Identifier: 15.5.6.2
Parent bin: RNA biosynthesis > transcriptional regulation > NIN-like  transcription factor superfamily

Genes assigned to this bin (17):
Potri.017G020398, Potri.017G018801, LOC7485639, LOC7483964, LOC7497869, LOC7481691, LOC7469575, LOC112324761, LOC18098145, LOC7496857, LOC7478659, LOC18106838, LOC7478745, LOC7481692, LOC112324718, LOC7477839, Potri.017G022728
